Organism: Acer truncatum
Source: MapMan bin assignment (PLAZA 5.0)

Genes assigned to this bin (2):
- Atru.chr1.1655
- Atru.chr1.3346

MapMan bin: Solute transport > carrier-mediated transport > MFS superfamily > SP family > hexose transporter (SGB/GlcT)
Identifier: 24.2.2.1.1
Parent bin: Solute transport > carrier-mediated transport > MFS superfamily > SP family
